MapMan bin: Protein translocation > nucleus > nucleocytoplasmic transport > cargo receptor activities > export karyopherin (XPO2)
Species: Zostera marina
Database: MapMan bin assignment (PLAZA 5.0)
Identifier: 23.5.1.2.10
Parent bin: Protein translocation > nucleus > nucleocytoplasmic transport > cargo receptor activities

Genes assigned to this bin (1):
- Zosma01g16050
